Leucodelphinidin biosynthesis

Organism: Oryza glumaepatula
Source: Plant Reactome R-OGU-1119322; GO: obsolete leucoanthocyanidin biosynthetic process (GO:0051557)

Inferred computationally, by protein orthology, from the curated rice pathway; names of forms and residue numbers follow that pathway's proteins.

Parent pathway: Secondary metabolism

Steps (the source gives no order):

Step 1: eriodictyol+O2+alpha-ketoglutarate->dihydroquercetin+CO2+succinate
eriodictyol + O2 + 2OG → dihydroquercetin + CO2 + SUCCA
Location: cytosol
Catalysed by: OGLUM04G28330, flavanone 3-dioxygenase activity (EC 1.14.11.9)
Where:
  2OG = 2-oxoglutarate(2-)
  dihydroquercetin = (+)-taxifolin
  SUCCA = succinate(2-)

Step 2: dihydrokaempferol + NADPH + H+ + O2 -> dihydroquercetin + NADP+ + H2O
dihydrokaempferol + NADPH + H+ + O2 → dihydroquercetin + NADP+ + H2O
Location: cytosol
Catalysed by: flavonoid-3-hydroxylase, flavonoid 3'-monooxygenase activity (EC 1.14.14.82)
Where:
  flavonoid-3-hydroxylase = any of OGLUM10G05410, OGLUM10G05490

Participating genes (3): OGLUM04G28330, OGLUM10G05410, OGLUM10G05490